# Protein modification > phosphorylation > CAMK protein kinase superfamily

Organism: Spirodela polyrhiza
Source: MapMan bin assignment (MapMan store resource 545)

Protein modification > phosphorylation > CAMK protein kinase superfamily > SNF1-related SnRK1 kinase complex (10):
spipo6g0000500 spipo4g0052200 spipo9g0019600 spipo1g0025900 spipo3g0039700 spipo14g0008800 spipo3g0100900 spipo17g0019400 spipo1g0092900 spipo17g0040500

Protein modification > phosphorylation > CAMK protein kinase superfamily > SNF1-related protein kinase (SnRK2) (6):
- spipo0g0136500
- spipo13g0010500
- spipo2g0045400
- spipo3g0113400
- spipo4g0115300
- spipo5g0052500

Protein modification > phosphorylation > CAMK protein kinase superfamily > SNF1-related protein kinase (SnRK3) (15):
spipo0g0024000 spipo12g0044900 spipo22g0027200 spipo27g0008700 spipo27g0021300 spipo29g0006800 spipo29g0014300 spipo32g0011500 spipo5g0006700 spipo5g0011300 spipo5g0011400 spipo5g0038900 spipo6g0027300 spipo6g0059800 spipo8g0053400

Protein modification > phosphorylation > CAMK protein kinase superfamily > protein kinase (CDPK) (17):
spipo11g0040700, spipo11g0047700, spipo14g0020000, spipo16g0021400, spipo17g0030600, spipo1g0053300, spipo1g0063900, spipo1g0117800, spipo23g0035000, spipo24g0014500, spipo2g0002300, spipo2g0059300, spipo2g0070200, spipo3g0021400, spipo3g0094700, spipo3g0097600, spipo7g0042800

Protein modification > phosphorylation > CAMK protein kinase superfamily > protein kinase (CRK) (4):
- spipo1g0103500
- spipo22g0018600
- spipo4g0012500
- spipo6g0052800

Protein modification > phosphorylation > CAMK protein kinase superfamily > protein kinase (PEPRK) (2):
spipo1g0095900, spipo4g0013600

Protein modification > phosphorylation > CAMK protein kinase superfamily > PEP carboxylase kinase (PPCK) (1):
- spipo1g0003700

Protein modification > phosphorylation > CAMK protein kinase superfamily > protein kinase (GRIK) (1):
spipo0g0094000

Identifier: 18.4.5
Parent bin: Protein modification > phosphorylation
Child terms with annotated genes: Protein modification > phosphorylation > CAMK protein kinase superfamily > SNF1-related SnRK1 kinase complex (10); Protein modification > phosphorylation > CAMK protein kinase superfamily > SNF1-related protein kinase (SnRK2) (6); Protein modification > phosphorylation > CAMK protein kinase superfamily > SNF1-related protein kinase (SnRK3) (15); Protein modification > phosphorylation > CAMK protein kinase superfamily > protein kinase (CDPK) (17); Protein modification > phosphorylation > CAMK protein kinase superfamily > protein kinase (CRK) (4); Protein modification > phosphorylation > CAMK protein kinase superfamily > protein kinase (PEPRK) (2); Protein modification > phosphorylation > CAMK protein kinase superfamily > PEP carboxylase kinase (PPCK) (1); Protein modification > phosphorylation > CAMK protein kinase superfamily > protein kinase (GRIK) (1)
